Lipoic acid metabolism - Phocoenobacter atlanticus
KEGG pathway patl00785
Organism: Phocoenobacter atlanticus (Prokaryotes > Bacteria > other Gammaproteobacteria > Phocoenobacter)
Genes are placed on KEGG's reference pathway by orthology. The organism may not use every step.
Class: Metabolism > Metabolism of cofactors and vitamins

Pyruvate oxidation, pyruvate => acetyl-CoA (module M00307, complete in this genome)
(1) Pyruvate + Thiamin diphosphate => 2-(alpha-Hydroxyethyl)thiamine diphosphate. Pyruvate + Thiamin diphosphate <=> 2-(alpha-Hydroxyethyl)thiamine diphosphate + CO2 (R00014, EC 1.2.4.1). Catalysed by pyruvate dehydrogenase E1 component: aceE (KGI96_01335).
(2) 2-(alpha-Hydroxyethyl)thiamine diphosphate + Enzyme N6-(lipoyl)lysine <=> [Dihydrolipoyllysine-residue acetyltransferase] S-acetyldihydrolipoyllysine + Thiamin diphosphate (R03270, EC 1.2.4.1). Catalysed by pyruvate dehydrogenase E1 component: aceE.
(3) [Dihydrolipoyllysine-residue acetyltransferase] S-acetyldihydrolipoyllysine => Acetyl-CoA + Enzyme N6-(dihydrolipoyl)lysine. Acetyl-CoA + Enzyme N6-(dihydrolipoyl)lysine <=> CoA + [Dihydrolipoyllysine-residue acetyltransferase] S-acetyldihydrolipoyllysine (R02569, EC 2.3.1.12). Catalysed by pyruvate dehydrogenase E2 component (dihydrolipoyllysine-residue acetyltransferase): aceF (KGI96_01340).
- Alternative to steps 1-3: Pyruvate => Acetyl-CoA. Pyruvate + CoA + NAD+ <=> Acetyl-CoA + CO2 + NADH + H+ (R00209, EC 1.2.1.104). Catalysed by pyruvate dehydrogenase E1 component: aceE; dihydrolipoyl dehydrogenase: lpdA (KGI96_01345); pyruvate dehydrogenase E2 component (dihydrolipoyllysine-residue acetyltransferase): aceF.
(4) Enzyme N6-(dihydrolipoyl)lysine <=> Enzyme N6-(lipoyl)lysine. Enzyme N6-(dihydrolipoyl)lysine + NAD+ <=> Enzyme N6-(lipoyl)lysine + NADH + H+ (R07618, EC 1.8.1.4). Catalysed by dihydrolipoyl dehydrogenase: lpdA.

Lipoic acid biosynthesis, plants and bacteria, octanoyl-ACP => dihydrolipoyl-E2/H (module M00881, complete in this genome)
(1) Octanoyl-[acp] => [Lipoyl-carrier protein E2]-N6-octanoyl-L-lysine. Octanoyl-[acp] + Lipoyl-carrier protein E2 <=> [Lipoyl-carrier protein E2]-N6-octanoyl-L-lysine + Acyl-carrier protein (R12427, EC 2.3.1.181). Catalysed by lipoyl(octanoyl) transferase: lipB (KGI96_10440).
(2) [Lipoyl-carrier protein E2]-N6-octanoyl-L-lysine => Enzyme N6-(dihydrolipoyl)lysine. [Lipoyl-carrier protein E2]-N6-octanoyl-L-lysine + [Fe-S] cluster scaffold protein carrying a [4Fe-4S]2+ cluster + 2 S-Adenosyl-L-methionine + 2 Reduced [2Fe-2S] ferredoxin + 8 H+ <=> Enzyme N6-(dihydrolipoyl)lysine + [Fe-S] cluster scaffold protein + 2 Hydrogen sulfide + 4 Fe2+ + 2 L-Methionine + 2 5'-Deoxyadenosine + 2 Oxidized [2Fe-2S] ferredoxin (R12423, EC 2.8.1.8). Catalysed by lipoyl synthase: lipA (KGI96_10435).
(3) From the substrate of step 1: Octanoyl-[acp] => [Glycine cleavage system H]-N6-octanoyl-L-lysine. Octanoyl-[acp] + Glycine cleavage system H <=> [Glycine cleavage system H]-N6-octanoyl-L-lysine + Acyl-carrier protein (R12428, EC 2.3.1.181). Catalysed by lipoyl(octanoyl) transferase: lipB.
(4) [Glycine cleavage system H]-N6-octanoyl-L-lysine => Dihydrolipoylprotein. [Glycine cleavage system H]-N6-octanoyl-L-lysine + [Fe-S] cluster scaffold protein carrying a [4Fe-4S]2+ cluster + 2 S-Adenosyl-L-methionine + 2 Reduced [2Fe-2S] ferredoxin + 8 H+ <=> Dihydrolipoylprotein + [Fe-S] cluster scaffold protein + 2 Hydrogen sulfide + 4 Fe2+ + 2 L-Methionine + 2 5'-Deoxyadenosine + 2 Oxidized [2Fe-2S] ferredoxin (R12424, EC 2.8.1.8). Catalysed by lipoyl synthase: lipA.

Further reactions
- Dihydrolipoylprotein <=> Lipoylprotein. Dihydrolipoylprotein + NAD+ <=> Lipoylprotein + NADH + H+ (R03815, EC 1.8.1.4). Catalysed by dihydrolipoyl dehydrogenase: lpdA.
- 2-Oxoglutarate + Thiamin diphosphate => 3-Carboxy-1-hydroxypropyl-ThPP. 2-Oxoglutarate + Thiamin diphosphate <=> 3-Carboxy-1-hydroxypropyl-ThPP + CO2 (R00621, EC 1.2.4.2). Catalysed by 2-oxoglutarate dehydrogenase E1 component: sucA (KGI96_05165).
- 3-Carboxy-1-hydroxypropyl-ThPP + Enzyme N6-(lipoyl)lysine <=> [Dihydrolipoyllysine-residue succinyltransferase] S-succinyldihydrolipoyllysine + Thiamin diphosphate (R03316, EC 1.2.4.2). Catalysed by 2-oxoglutarate dehydrogenase E1 component: sucA.
- [Dihydrolipoyllysine-residue succinyltransferase] S-glutaryldihydrolipoyllysine => Enzyme N6-(dihydrolipoyl)lysine + Glutaryl-CoA. Glutaryl-CoA + Enzyme N6-(dihydrolipoyl)lysine <=> CoA + [Dihydrolipoyllysine-residue succinyltransferase] S-glutaryldihydrolipoyllysine (R02571, EC 2.3.1.61). Catalysed by 2-oxoglutarate dehydrogenase E2 component (dihydrolipoamide succinyltransferase): odhB (KGI96_05170).
- [Dihydrolipoyllysine-residue succinyltransferase] S-succinyldihydrolipoyllysine => Succinyl-CoA + Enzyme N6-(dihydrolipoyl)lysine. Succinyl-CoA + Enzyme N6-(dihydrolipoyl)lysine <=> CoA + [Dihydrolipoyllysine-residue succinyltransferase] S-succinyldihydrolipoyllysine (R02570, EC 2.3.1.61). Catalysed by 2-oxoglutarate dehydrogenase E2 component (dihydrolipoamide succinyltransferase): odhB.

Modules complete in this genome
- Pyruvate oxidation, pyruvate => acetyl-CoA (M00307)
- Lipoic acid biosynthesis, plants and bacteria, octanoyl-ACP => dihydrolipoyl-E2/H (M00881)
